Organism: Bradyrhizobium nitroreducens. Proteins placed by automatic annotation (unreviewed entries).

Member: anhydro-N-acetylmuramic acid kinase (EC 2.7.1.170). Genes: anmK (TSA1_25585, A0A2M6UGU3)
  1,6-anhydro-N-acetyl-beta-muramate + ATP + H2O = N-acetyl-D-muramate 6-phosphate + ADP + H(+) [RHEA:24952]

Pathway: 1,6-anhydro-N-acetylmuramate degradation (amino-sugar metabolism) in Bradyrhizobium nitroreducens.
